UMP biosynthesis via de novo pathway in Pandoraea aquatica

Class: Pyrimidine metabolism. Proteins placed by automatic annotation (unreviewed entries).

Sub-pathway: (S)-dihydroorotate from bicarbonate
Step 1 of 3: carbamoyl-phosphate synthase (glutamine-hydrolyzing) (EC 6.3.5.5); glutaminase (EC 3.5.1.2). Genes: carA (PAQ31011_04781, A0A5E4YUU9)
  hydrogencarbonate + L-glutamine + 2 ATP + H2O = carbamoyl phosphate + L-glutamate + 2 ADP + phosphate + 2 H(+) [RHEA:18633]
  L-glutamine + H2O = L-glutamate + NH4(+) [RHEA:15889]
Step 1 of 3: carbamoyl-phosphate synthase (glutamine-hydrolyzing) (EC 6.3.5.5); carbamoyl-phosphate synthase (ammonia) (EC 6.3.4.16). Genes: carB (PAQ31011_04783, A0A5E4YUY4)
  hydrogencarbonate + L-glutamine + 2 ATP + H2O = carbamoyl phosphate + L-glutamate + 2 ADP + phosphate + 2 H(+) [RHEA:18633]
  hydrogencarbonate + NH4(+) + 2 ATP = carbamoyl phosphate + 2 ADP + phosphate + 2 H(+) [RHEA:18029]
Step 2 of 3: aspartate carbamoyltransferase (EC 2.1.3.2). Genes: pyrB (PAQ31011_02370, A0A5E4V1S1), pyrB_2 (PAQ31011_03569, A0A5E4WZC7)
  carbamoyl phosphate + L-aspartate = N-carbamoyl-L-aspartate + phosphate + H(+) [RHEA:20013]
Step 3 of 3: dihydroorotase (EC 3.5.2.3). Genes: pyrC (PAQ31011_02052, A0A5E4UGW9)
  (S)-dihydroorotate + H2O = N-carbamoyl-L-aspartate + H(+) [RHEA:24296]

Sub-pathway: orotate from (S)-dihydroorotate (quinone route)
Step 1 of 1: dihydroorotate dehydrogenase (quinone) (EC 1.3.5.2). Genes: pyrD (PAQ31011_03431, A0A5E4WQ09)
  (S)-dihydroorotate + a quinone = orotate + a quinol [RHEA:30187]

Sub-pathway: UMP from orotate
Step 1 of 2: orotate phosphoribosyltransferase (EC 2.4.2.10). Genes: pyrE (PAQ31011_04582, A0A5E4YKF4)
  orotidine 5'-phosphate + diphosphate = orotate + 5-phospho-alpha-D-ribose 1-diphosphate [RHEA:10380]
Step 2 of 2: orotidine-5'-phosphate decarboxylase (EC 4.1.1.23). Genes: pyrF (PAQ31011_02267, A0A5E4UVN7)
  orotidine 5'-phosphate + H(+) = UMP + CO2 [RHEA:11596]

Not placed at a step:
Member. Genes: pyrD (PAQ31011_03096, A0A5E4W772)
  (S)-dihydroorotate + A = orotate + AH2 [RHEA:18073]
